# Pyruvate metabolism - Halobacterium noricense
KEGG pathway hno00620
Organism: Halobacterium noricense (Prokaryotes > Archaea > Methanobacteriota > Halobacterium)
The steps and any description are KEGG's general ones. This genome's genes are matched to them by orthology.
Class: Metabolism > Carbohydrate metabolism

Pyruvate oxidation, pyruvate => acetyl-CoA (module M00307, complete in this genome)
(1) Pyruvate + Thiamin diphosphate => 2-(alpha-Hydroxyethyl)thiamine diphosphate. Pyruvate + Thiamin diphosphate <=> 2-(alpha-Hydroxyethyl)thiamine diphosphate + CO2 (R00014, EC 1.2.4.1). Catalysed by pyruvate dehydrogenase E1 component subunit alpha: LT974_08600, LT974_13060, pdhA (LT974_15250); pyruvate dehydrogenase E1 component subunit beta: LT974_08595, LT974_15255.
(2) 2-(alpha-Hydroxyethyl)thiamine diphosphate + Enzyme N6-(lipoyl)lysine <=> [Dihydrolipoyllysine-residue acetyltransferase] S-acetyldihydrolipoyllysine + Thiamin diphosphate (R03270, EC 1.2.4.1). Catalysed by pyruvate dehydrogenase E1 component subunit alpha: LT974_08600, LT974_13060, pdhA; pyruvate dehydrogenase E1 component subunit beta: LT974_08595, LT974_15255.
(3) [Dihydrolipoyllysine-residue acetyltransferase] S-acetyldihydrolipoyllysine <=> Acetyl-CoA + Enzyme N6-(dihydrolipoyl)lysine. Acetyl-CoA + Enzyme N6-(dihydrolipoyl)lysine <=> CoA + [Dihydrolipoyllysine-residue acetyltransferase] S-acetyldihydrolipoyllysine (R02569, EC 2.3.1.12). Catalysed by pyruvate dehydrogenase E2 component (dihydrolipoyllysine-residue acetyltransferase): LT974_08590, LT974_15260.
- Alternative to steps 1-3: Pyruvate => Acetyl-CoA. Pyruvate + CoA + NAD+ <=> Acetyl-CoA + CO2 + NADH + H+ (R00209, EC 1.2.1.104). Catalysed by pyruvate dehydrogenase E1 component subunit alpha: LT974_08600, LT974_13060, pdhA; pyruvate dehydrogenase E1 component subunit beta: LT974_08595, LT974_15255; dihydrolipoyl dehydrogenase: lpdA (LT974_08585), lpdA (LT974_15265); pyruvate dehydrogenase E2 component (dihydrolipoyllysine-residue acetyltransferase): LT974_08590, LT974_15260. Alternatively: 2 Reduced ferredoxin + Acetyl-CoA + CO2 + 2 H+ <=> 2 Oxidized ferredoxin + Pyruvate + CoA (R01196, EC 1.2.7.1, 1.2.7.11). Catalysed by pyruvate ferredoxin oxidoreductase alpha subunit: LT974_11045; pyruvate ferredoxin oxidoreductase beta subunit: LT974_11050; 2-oxoglutarate/2-oxoacid ferredoxin oxidoreductase subunit alpha: LT974_03040; 2-oxoglutarate/2-oxoacid ferredoxin oxidoreductase subunit beta: LT974_03035.
(4) Enzyme N6-(dihydrolipoyl)lysine <=> Enzyme N6-(lipoyl)lysine. Enzyme N6-(dihydrolipoyl)lysine + NAD+ <=> Enzyme N6-(lipoyl)lysine + NADH + H+ (R07618, EC 1.8.1.4). Catalysed by dihydrolipoyl dehydrogenase: lpdA.

CAM (Crassulacean acid metabolism), dark (module M00168, complete in this genome)
(1) Phosphoenolpyruvate + CO2 => Oxaloacetate. Orthophosphate + Oxaloacetate <=> H2O + Phosphoenolpyruvate + CO2 (R00345, EC 4.1.1.31). Catalysed by phosphoenolpyruvate carboxylase: ppc (LT974_04510).
(2) Oxaloacetate <=> (S)-Malate. (S)-Malate + NAD+ <=> Oxaloacetate + NADH + H+ (R00342, EC 1.1.1.37). Catalysed by malate dehydrogenase: LT974_15405.

Further reactions
- (S)-Malate <=> Pyruvate + CO2. (S)-Malate + NADP+ <=> Pyruvate + CO2 + NADPH + H+ (R00216, EC 1.1.1.40). Catalysed by malate dehydrogenase (oxaloacetate-decarboxylating)(NADP+): LT974_11520.
- Pyruvate <=> Phosphoenolpyruvate. ATP + Pyruvate + H2O <=> AMP + Phosphoenolpyruvate + Orthophosphate (R00199, EC 2.7.9.2). Catalysed by pyruvate, water dikinase: ppsA (LT974_02405).
- Phosphoenolpyruvate => Pyruvate. ATP + Pyruvate <=> ADP + Phosphoenolpyruvate (R00200, EC 2.7.1.40). Catalysed by pyruvate kinase: pyk (LT974_02375).
- Acetyl phosphate => Acetate. Acetyl phosphate + H2O <=> Acetate + Orthophosphate (R00317, EC 3.6.1.7). Catalysed by acylphosphatase: LT974_09835.
- Acetate <=> Acetyl-CoA. ATP + Acetate + CoA <=> ADP + Acetyl-CoA + Orthophosphate (R00229, EC 6.2.1.13). Catalysed by acetate---CoA ligase (ADP-forming) subunit alpha: LT974_08710; acetate---CoA ligase (ADP-forming) subunit beta: LT974_08715.
- Acetate <=> Acetyl adenylate. ATP + Acetate <=> Diphosphate + Acetyl adenylate (R00316, EC 6.2.1.1). Catalysed by acetyl-CoA synthetase: LT974_03080, acs (LT974_08970), acs (LT974_08990).
- Acetyl adenylate <=> Acetyl-CoA. Acetyl adenylate + CoA <=> AMP + Acetyl-CoA (R00236, EC 6.2.1.1). Catalysed by acetyl-CoA synthetase: LT974_03080, acs.
- Acetyl-CoA => Acetoacetyl-CoA. 2 Acetyl-CoA <=> CoA + Acetoacetyl-CoA (R00238, EC 2.3.1.9). Catalysed by acetyl-CoA C-acetyltransferase: LT974_05405, LT974_08780, LT974_03140.
- Acetate <=> Acetyl-CoA. Succinyl-CoA + Acetate <=> Acetyl-CoA + Succinate (R10343, EC 2.8.3.18). Catalysed by succinyl-CoA:acetate CoA-transferase: LT974_08870.
- Acetyl-CoA => Malonyl-CoA. ATP + Acetyl-CoA + HCO3- <=> ADP + Orthophosphate + Malonyl-CoA (R00742, EC 6.4.1.2). Catalysed by acetyl-CoA/propionyl-CoA/long-chain acyl-CoA carboxylase, biotin carboxylase, biotin carboxyl carrier protein: LT974_11155.
- Acetyl-CoA => alpha-Isopropylmalate. alpha-Isopropylmalate + CoA <=> Acetyl-CoA + 3-Methyl-2-oxobutanoic acid + H2O (R01213, EC 2.3.3.13). Catalysed by 2-isopropylmalate synthase: LT974_12380.
- Oxaloacetate <=> Phosphoenolpyruvate. ATP + Oxaloacetate <=> ADP + Phosphoenolpyruvate + CO2 (R00341, EC 4.1.1.49). Catalysed by phosphoenolpyruvate carboxykinase (ATP): LT974_07920.
- Phosphoenolpyruvate => Pyruvate. Nucleoside triphosphate + Pyruvate <=> NDP + Phosphoenolpyruvate (R02320, EC 2.7.1.40). Catalysed by pyruvate kinase: pyk.
- (S)-Malate <=> Fumarate. (S)-Malate <=> Fumarate + H2O (R01082, EC 4.2.1.2). Catalysed by fumarate hydratase, class II: LT974_07485.
- Acetaldehyde <=> Acetyl-CoA. Acetaldehyde + CoA + NAD+ <=> Acetyl-CoA + NADH + H+ (R00228, EC 1.2.1.10). Catalysed by acetaldehyde dehydrogenase: LT974_08830.
- Acetaldehyde <=> Acetate. Acetaldehyde + NAD+ + H2O <=> Acetate + NADH + H+ (R00710, EC 1.2.1.3). Catalysed by aldehyde dehydrogenase (NAD+): LT974_04235, LT974_08660, LT974_08835.
- Ethanol <=> Acetaldehyde. Ethanol + NAD+ <=> Acetaldehyde + NADH + H+ (R00754, EC 1.1.1.1). Catalysed by alcohol dehydrogenase: LT974_00780, LT974_08520.
- (R)-S-Lactoylglutathione <=> Methylglyoxal. (R)-S-Lactoylglutathione <=> Glutathione + Methylglyoxal (R02530, EC 4.4.1.5). Catalysed by lactoylglutathione lyase: LT974_07285, LT974_08820.

Modules complete in this genome
- CAM (Crassulacean acid metabolism), dark (M00168)
- Pyruvate oxidation, pyruvate => acetyl-CoA (M00307)
